CTP biosynthesis via de novo pathway in Aspergillus felis

Class: Pyrimidine metabolism. Proteins placed by automatic annotation (unreviewed entries).

Sub-pathway: CTP from UDP
Step 2 of 2: CTP synthase (glutamine hydrolyzing) (EC 6.3.4.2). Genes: CNMCM7691_001194 (A0A8H6QN86)
  UTP + L-glutamine + ATP + H2O = CTP + L-glutamate + ADP + phosphate + 2 H(+) [RHEA:26426]
